Organism: Elaeis guineensis
Source: MapMan bin assignment (PLAZA 5.0)

Nicotianamine synthase (2):
p5.00_sc00033_p0244, p5.00_sc00007_p0271

Nicotianamine amino transferase (1):
p5.00_sc00001_p0507

Deoxymugineic acid synthase (2):
p5.00_sc00164_p0005, p5.00_sc00164_p0006

MapMan bin: Nutrient uptake > metal homeostasis > iron > chelation-based strategy uptake > phytosiderophore biosynthesis
Identifier: 25.4.2.2.1
Parent bin: Nutrient uptake > metal homeostasis > iron > chelation-based strategy uptake
Child terms with annotated genes: Nutrient uptake > metal homeostasis > iron > chelation-based strategy uptake > phytosiderophore biosynthesis > nicotianamine synthase (2); Nutrient uptake > metal homeostasis > iron > chelation-based strategy uptake > phytosiderophore biosynthesis > nicotianamine amino transferase (1); Nutrient uptake > metal homeostasis > iron > chelation-based strategy uptake > phytosiderophore biosynthesis > deoxymugineic acid synthase (2)
